Organism: Daucus carota
Source: MapMan bin assignment (PLAZA 5.0)

Genes assigned to this bin (2):
- DCAR_018117
- DCAR_014616

MapMan bin: Protein biosynthesis > ribosome biogenesis > large ribosomal subunit (LSU) > LSU proteome > component RPL15
Identifier: 17.1.2.1.16
Parent bin: Protein biosynthesis > ribosome biogenesis > large ribosomal subunit (LSU) > LSU proteome
